(R)-pantothenate biosynthesis in Corynebacterium occultum

Class: Cofactor biosynthesis. Proteins placed by automatic annotation (unreviewed entries).

Sub-pathway: (R)-pantoate from 3-methyl-2-oxobutanoate
Step 1 of 2: 3-methyl-2-oxobutanoate hydroxymethyltransferase (EC 2.1.2.11). Genes: panB (COCCU_00790, A0A6B8W5C8)
  (6R)-5,10-methylene-5,6,7,8-tetrahydrofolate + 3-methyl-2-oxobutanoate + H2O = 2-dehydropantoate + (6S)-5,6,7,8-tetrahydrofolate [RHEA:11824]
Step 2 of 2: 2-dehydropantoate 2-reductase (EC 1.1.1.169). Genes: COCCU_09705 (A0A6B8W9C2)
  (R)-pantoate + NADP(+) = 2-dehydropantoate + NADPH + H(+) [RHEA:16233]

Sub-pathway: beta-alanine from L-aspartate
Step 1 of 1: aspartate 1-decarboxylase (EC 4.1.1.11). Genes: panD2 (COCCU_11460, A0A6B8W3S0)
  L-aspartate + H(+) = beta-alanine + CO2 [RHEA:19497]

Sub-pathway: (R)-pantothenate from (R)-pantoate and beta-alanine
Step 1 of 1: pantoate--beta-alanine ligase (AMP-forming) (EC 6.3.2.1). Genes: panC1 (COCCU_00785, A0A6B8W3Y7), panC2 (COCCU_12080, A0A6B8WBT4)
  (R)-pantoate + beta-alanine + ATP = (R)-pantothenate + AMP + diphosphate + H(+) [RHEA:10912]
